Organism: Allium sativum
Source: MapMan bin assignment (PLAZA 5.0)

Bifunctional dehydrogenase and glyoxylate reductase (3):
Asa4G05475, Asa4G03228, Asa5G01783

MapMan bin: Amino acid metabolism > degradation > gamma-aminobutyrate (GABA) > gamma-hydroxybutyrate formation
Identifier: 4.2.2.3
Parent bin: Amino acid metabolism > degradation > gamma-aminobutyrate (GABA)
Child terms with annotated genes: Amino acid metabolism > degradation > gamma-aminobutyrate (GABA) > gamma-hydroxybutyrate formation > bifunctional gamma-hydroxybutyrate dehydrogenase and glyoxylate reductase (3)
